Methylglyoxal degradation in Ancylobacter tetraedralis

Class: Secondary metabolite metabolism. Proteins placed by automatic annotation (unreviewed entries).

Sub-pathway: (R)-lactate from methylglyoxal
Step 2 of 2: hydroxyacylglutathione hydrolase (EC 3.1.2.6). Genes: gloB (FHS55_002828, A0A839ZBZ4)
  an S-(2-hydroxyacyl)glutathione + H2O = a 2-hydroxy carboxylate + glutathione + H(+) [RHEA:21864]
